# Caprolactam degradation - Herbaspirillum rubrisubalbicans
KEGG pathway hrb00930
Organism: Herbaspirillum rubrisubalbicans (Prokaryotes > Bacteria > Betaproteobacteria > Herbaspirillum)
The steps and any description are KEGG's general ones. This genome's genes are matched to them by orthology.
Class: Metabolism > Xenobiotics biodegradation and metabolism

Reactions:
epsilon-Caprolactone => 6-Hydroxyhexanoic acid. epsilon-Caprolactone + H2O <=> 6-Hydroxyhexanoic acid (R03751, EC 3.1.1.17). Catalysed by gluconolactonase: Hrubri_3221, Hrubri_4460.
5-Carboxy-2-pentenoyl-CoA => (3S)-3-Hydroxyadipyl-CoA. 5-Carboxy-2-pentenoyl-CoA + H2O <=> (3S)-3-Hydroxyadipyl-CoA (R06942, EC 4.2.1.17). Catalysed by enoyl-CoA hydratase: paaF (Hrubri_3851), Hrubri_4068.
